GDP-alpha-D-mannose biosynthesis in Microbacterium oryzae

Class: Nucleotide-sugar biosynthesis. Proteins placed by automatic annotation (unreviewed entries).

Other members. Genes: D7D94_14000 (A0A6I6DWU8)
